One subsystem of EMBL GEMs Mycoplasma felifaucium ATCC 43428, a genome-scale metabolic model of Mycoplasma felifaucium ATCC 43428: 4 reactions and 3 genes.
The model file names no subsystems; reactions are grouped by the subsystem or pathway that their identifiers have in BiGG, VMH, KEGG or MetaCyc, so a group may be only a fragment of its pathway.

reaction | equation | compartment | EC | gene rule | PMID
Calcium transport via ABC system | ATP [cytosol] + H2O [cytosol] + Calcium [extracellular space] → ADP [cytosol] + Calcium [cytosol] + H+ [cytosol] + Phosphate [cytosol] | several | 3.6.3.8 | WP_027335082.1 | -
Cytochrome oxidase bo3 (ubiquinol-8: 4 protons) (periplasm) | 4 H+ [cytosol] + 0.5 O2 [cytosol] + Ubiquinol-8 [cytosol] → H2O [cytosol] + Ubiquinone-8 [cytosol] + 4 H+ [periplasm] | several | - | - | -
Succinate dehyrdogenase | FADH2 + Ubiquinone-8 → FAD + Ubiquinol-8 | cytosol | - | - | -
Thioredoxin reductase (NADPH) | H+ + NADPH + Oxidized thioredoxin → NADP+ + Reduced thioredoxin | cytosol | 1.8.1.9 | WP_027334917.1 or WP_027334934.1 | -

Genes: WP_027335082.1, WP_027334917.1, WP_027334934.1

Subsystem: Oxidative Phosphorylation